Organism: Colwellia psychrerythraea 34H BAA-681, genome GCF_000012325.1 (Gammaproteobacteria); 5 of 8 orthologous groups of one pathway present.

- PdxB, 4-phosphoerythronate dehydrogenase (COG1052; EC 1.1.1.290): CPS_RS09235 (WP_011042903.1, 311 aa), CPS_RS19185 (WP_011045015.1, 317 aa)
- dxs, Deoxyxylulose-5-phosphate synthase (COG1154; EC 2.2.1.7): CPS_RS04860 (WP_011041926.1, 630 aa)
- pdxA, 4-hydroxy-L-threonine phosphate dehydrogenase PdxA (COG1995; EC 1.1.1.262): CPS_RS20275 (WP_011045254.1, 326 aa)
- pdxJ, Pyridoxine 5'-phosphate synthase PdxJ (COG0854; EC 2.6.99.2): CPS_RS18425 (WP_011044855.1, 246 aa)
- pdxH, Pyridoxine/pyridoxamine 5'-phosphate oxidase (COG0259; EC 1.4.3.5): CPS_RS04700 (WP_011041891.1, 217 aa)
Not found in this genome: pdxK (COG2240), SNZ1 (COG0214), SNZ2 (COG0311)

Pathway or system: Pyridoxal phosphate biosynthesis.
